XMP biosynthesis via de novo pathway in Thiothrix nivea DSM 5205

Class: Purine metabolism. Proteins placed by automatic annotation (unreviewed entries).

Sub-pathway: XMP from IMP
Step 1 of 1: IMP dehydrogenase (EC 1.1.1.205). Genes: guaB (Thini_0100, A0A656H9G1)
  IMP + NAD(+) + H2O = XMP + NADH + H(+) [RHEA:11708]
